Prephenate biosynthesis in Undibacterium pigrum

Class: Metabolic intermediate biosynthesis. Proteins placed by automatic annotation (unreviewed entries).

Sub-pathway: prephenate from chorismate
Step 1 of 1: chorismate mutase (EC 5.4.99.5); prephenate dehydratase (EC 4.2.1.51). Genes: DFR42_10880 (A0A318IVM9)
  chorismate = prephenate [RHEA:13897]
  prephenate + H(+) = 3-phenylpyruvate + CO2 + H2O [RHEA:21648]

Not placed at a step:
Other members. Genes: DFR42_105310 (A0A318J677)
